MapMan bin: Cell division > cell cycle organisation > metaphase to anaphase transition > Anaphase-Promoting Complex/Cyclosome (APC/C)-dependent ubiquitination > APC/C E3 ubiquitin protein ligase complex > catalytic core subcomplex > scaffold component APC2
Species: Lotus japonicus
Database: MapMan bin assignment (MapMan store resource 543)
Identifier: 13.2.4.1.1.3.1
Parent bin: Cell division > cell cycle organisation > metaphase to anaphase transition > Anaphase-Promoting Complex/Cyclosome (APC/C)-dependent ubiquitination > APC/C E3 ubiquitin protein ligase complex > catalytic core subcomplex

Genes assigned to this bin (2):
- lotjagi1g1v0199800_lc
- lotjagi4g1v0090400
